Pathway: Long-term potentiation - Rousettus aegyptiacus (Egyptian rousette)
KEGG pathway ray04720
Organism: Rousettus aegyptiacus (Egyptian rousette) (Eukaryotes > Animals > Mammals > Chiroptera)
The steps and any description are KEGG's general ones. This genome's genes are matched to them by orthology.
Class: Organismal Systems > Nervous system

Hippocampal long-term potentiation (LTP), a long-lasting increase in synaptic efficacy, is the molecular basis for learning and memory. Tetanic stimulation of afferents in the CA1 region of the hippocampus induces glutamate release and activation of glutamate receptors in dendritic spines. A large increase in [Ca2+]i resulting from influx through NMDA receptors leads to constitutive activation of CaM kinase II (CaM KII) . Constitutively active CaM kinase II phosphorylates AMPA receptors, resulting in potentiation of the ionic conductance of AMPA receptors. Early-phase LTP (E-LTP) expression is due, in part, to this phosphorylation of the AMPA receptor. It is hypothesized that postsynaptic Ca2+ increases generated through NMDA receptors activate several signal transduction pathways including the Erk/MAP kinase and cAMP regulatory pathways. The convergence of these pathways at the level of the CREB/CRE transcriptional pathway may increase expression of a family of genes required for late-phase LTP (L-LTP).

## Interactions and regulation (reference wiring, genes placed by orthology)
* Key: -> activation, -| inhibition, => induced expression, =| repressed expression, --- binding, -+- dissociation, ..> indirect effect, -/- lost interaction, ... state change.
* L-Glutamate -> GRIA1/GRIA2; GRIN1 group (GRIN1, GRIN2A, GRIN2B, GRIN2C, GRIN2D); GRM1/GRM5
* GRIA1/GRIA2 ..> GRIN1 group
* GRIN1 group is linked to CALML4 group (CALML4, CALM2, CALM1, CALM3, CALML6, 107501627 [CALM]) via Calcium cation
* CALML4 group is linked to CACNA1C and ITPR1/ITPR2/ITPR3 via Calcium cation
* CALML4 group -> PPP3CC group (PPP3CC, PPP3CB, PPP3CA, PPP3R2, PPP3R1); ADCY1/ADCY8; CAMK2A group (CAMK2A, CAMK2G, CAMK2D, CAMK2B); HRAS/KRAS/NRAS; CAMK4
* ADCY1/ADCY8 is linked to PRKACB/PRKACA and RAPGEF3 via 3',5'-Cyclic AMP
* RAPGEF3 -> RAP1A/RAP1B
* RAP1A/RAP1B -> BRAF/RAF1/ARAF
* BRAF/RAF1/ARAF -> MAP2K1/MAP2K2
* MAP2K1/MAP2K2 -> MAPK1/MAPK3
* MAPK1/MAPK3 -> RPS6KA3 group (RPS6KA3, RPS6KA2, RPS6KA1, RPS6KA6)
* RPS6KA3 group -> ATF4 (phosphorylation)
* PRKACB/PRKACA -> RAP1A/RAP1B; MAPK1/MAPK3
* PRKACB/PRKACA -> GRIA1/GRIA2; PPP1R1A (phosphorylation)
* PPP1R1A -| PPP1CA/PPP1CB/PPP1CC
* PPP1CA/PPP1CB/PPP1CC -| CAMK2A group
* CAMK2A group -> GRM1/GRM5
* CAMK2A group -> GRIA1/GRIA2 (phosphorylation)
* CAMK2A group ..> MAPK1/MAPK3
* GRM1/GRM5 -> GNAQ
* GNAQ -> PLCB3 group (PLCB3, PLCB1, PLCB2, PLCB4)
* PLCB3 group is linked to PRKCA/PRKCB/PRKCG via Diacylglycerol
* PLCB3 group is linked to ITPR1/ITPR2/ITPR3 via D-myo-Inositol 1,4,5-trisphosphate
* PRKCA/PRKCB/PRKCG ..> GRIN1 group
* PPP3CC group -| PPP1R1A
* HRAS/KRAS/NRAS -> BRAF/RAF1/ARAF
* CAMK4 -> EP300 group (EP300, CREBBP, 107505594 [EP300], 107508087 [EP300]) (phosphorylation)
* EP300 group --- ATF4

## Genes
* 107501627: calmodulin-like protein 5 [K02183]
* CALML4 (107508927): calmodulin-like protein 4 isoform X2 [K02183]
* CALM2 (107509556): calmodulin-2 [K02183]
* CALM1 (107515457): calmodulin-1 [K02183]
* CALM3 (107516034): calmodulin-3 [K02183]
* CALML6 (118604038): calmodulin-like protein 6 [K02183]
* PRKCA (107510307): protein kinase C alpha type isoform X1 [K02677; EC 2.7.11.13]
* HRAS (107507127): GTPase HRas isoform X1 [K02833]
* PRKACB (107511590): cAMP-dependent protein kinase catalytic subunit beta isoform X1 [K04345; EC 2.7.11.11]
* PRKACA (107519437): cAMP-dependent protein kinase catalytic subunit alpha [K04345; EC 2.7.11.11]
* PPP3CC (107509227): serine/threonine-protein phosphatase 2B catalytic subunit gamma isoform isoform X1 [K04348; EC 3.1.3.16]
* PPP3CB (107516843): serine/threonine-protein phosphatase 2B catalytic subunit beta isoform isoform X1 [K04348; EC 3.1.3.16]
* PPP3CA (107517885): serine/threonine-protein phosphatase 2B catalytic subunit alpha isoform isoform X3 [K04348; EC 3.1.3.16]
* RAP1A (107499843): ras-related protein Rap-1A [K04353]
* BRAF (107504052): serine/threonine-protein kinase B-raf isoform X2 [K04365; EC 2.7.11.1]
* RAF1 (107519729): RAF proto-oncogene serine/threonine-protein kinase isoform X1 [K04366; EC 2.7.11.1]
* MAP2K1 (107508942): dual specificity mitogen-activated protein kinase kinase 1 isoform X1 [K04368; EC 2.7.12.2]
* MAP2K2 (107510634): dual specificity mitogen-activated protein kinase kinase 2 isoform X1 [K04369; EC 2.7.12.2]
* MAPK1 (107497830): mitogen-activated protein kinase 1 [K04371; EC 2.7.11.24]
* MAPK3 (107515836): mitogen-activated protein kinase 3 isoform X1 [K04371; EC 2.7.11.24]
* RPS6KA3 (107500168): ribosomal protein S6 kinase alpha-3 isoform X5 [K04373; EC 2.7.11.1]
* RPS6KA2 (107501695): ribosomal protein S6 kinase alpha-2 isoform X3 [K04373; EC 2.7.11.1]
* RPS6KA1 (107503561): ribosomal protein S6 kinase alpha-1 isoform X1 [K04373; EC 2.7.11.1]
* RPS6KA6 (107519754): ribosomal protein S6 kinase alpha-6 isoform X1 [K04373; EC 2.7.11.1]
* ATF4 (107500816): cyclic AMP-dependent transcription factor ATF-4 [K04374]
* 107505594: LOW QUALITY PROTEIN: histone acetyltransferase p300-like [K04498; EC 2.3.1.48]
* 107508087: LOW QUALITY PROTEIN: histone acetyltransferase p300-like [K04498; EC 2.3.1.48]
* EP300 (107519708): histone acetyltransferase p300 [K04498; EC 2.3.1.48]
* CREBBP (107521673): CREB-binding protein [K04498; EC 2.3.1.48]
* CAMK2A (107497167): calcium/calmodulin-dependent protein kinase type II subunit alpha isoform X1 [K04515; EC 2.7.11.17]
* CAMK2G (107498266): calcium/calmodulin-dependent protein kinase type II subunit gamma isoform X1 [K04515; EC 2.7.11.17]
* CAMK2D (107510894): calcium/calmodulin-dependent protein kinase type II subunit delta isoform X1 [K04515; EC 2.7.11.17]
* CAMK2B (107512385): calcium/calmodulin-dependent protein kinase type II subunit beta isoform X1 [K04515; EC 2.7.11.17]
* GRM1 (107518526): metabotropic glutamate receptor 1 isoform X1 [K04603]
* GRM5 (107514938): metabotropic glutamate receptor 5 isoform X1 [K04604]
* GNAQ (107517194): guanine nucleotide-binding protein G(q) subunit alpha [K04634]
* CACNA1C (107500540): voltage-dependent L-type calcium channel subunit alpha-1C isoform X1 [K04850]
* ITPR1 (107504134): inositol 1,4,5-trisphosphate receptor type 1 isoform X1 [K04958]
* ITPR2 (107497427): inositol 1,4,5-trisphosphate receptor type 2 isoform X1 [K04959]
* ITPR3 (107511965): inositol 1,4,5-trisphosphate receptor type 3 isoform X1 [K04960]
* GRIA1 (107521882): glutamate receptor 1 isoform X2 [K05197]
* GRIA2 (107507556): glutamate receptor 2 isoform X1 [K05198]
* GRIN1 (107503090): glutamate receptor ionotropic, NMDA 1 isoform X1 [K05208]
* GRIN2A (107514651): glutamate receptor ionotropic, NMDA 2A isoform X1 [K05209]
* GRIN2B (107508606): glutamate receptor ionotropic, NMDA 2B [K05210]
* GRIN2C (107503801): glutamate receptor ionotropic, NMDA 2C isoform X1 [K05211]
* GRIN2D (107498864): glutamate receptor ionotropic, NMDA 2D [K05212]
* PLCB3 (107497081): 1-phosphatidylinositol 4,5-bisphosphate phosphodiesterase beta-3 [K05858; EC 3.1.4.11]
* PLCB1 (107506114): 1-phosphatidylinositol 4,5-bisphosphate phosphodiesterase beta-1 isoform X1 [K05858; EC 3.1.4.11]
* PLCB2 (107514464): 1-phosphatidylinositol 4,5-bisphosphate phosphodiesterase beta-2 isoform X1 [K05858; EC 3.1.4.11]
* PLCB4 (107519930): 1-phosphatidylinositol 4,5-bisphosphate phosphodiesterase beta-4 isoform X1 [K05858; EC 3.1.4.11]
* CAMK4 (107506545): calcium/calmodulin-dependent protein kinase type IV isoform X1 [K05869; EC 2.7.11.17]
* PPP3R2 (107499586): calcineurin subunit B type 2 [K06268]
* PPP3R1 (107506933): calcineurin subunit B type 1 [K06268]
* PPP1CA (107503728): serine/threonine-protein phosphatase PP1-alpha catalytic subunit [K06269; EC 3.1.3.16]
* PPP1CB (107511165): serine/threonine-protein phosphatase PP1-beta catalytic subunit [K06269; EC 3.1.3.16]
* PPP1CC (107513247): serine/threonine-protein phosphatase PP1-gamma catalytic subunit [K06269; EC 3.1.3.16]
* KRAS (107497434): GTPase KRas isoform X1 [K07827]
* NRAS (107499847): LOW QUALITY PROTEIN: GTPase NRas [K07828]
* RAP1B (107512678): ras-related protein Rap-1b [K07836]
* RAPGEF3 (107499884): rap guanine nucleotide exchange factor 3 isoform X1 [K08014]
* ADCY1 (107512406): adenylate cyclase type 1 isoform X1 [K08041; EC 4.6.1.1]
* ADCY8 (107497689): adenylate cyclase type 8 isoform X1 [K08048; EC 4.6.1.1]
* PPP1R1A (107521072): protein phosphatase 1 regulatory subunit 1A isoform X1 [K08050]
* ARAF (107509353): serine/threonine-protein kinase A-Raf isoform X1 [K08845; EC 2.7.11.1]
* PRKCB (107516091): protein kinase C beta type isoform X1 [K19662; EC 2.7.11.13]
* PRKCG (107503061): protein kinase C gamma type isoform X2 [K19663; EC 2.7.11.13]
